CDP-diacylglycerol biosynthesis in Methylophilus rhizosphaerae

Class: Phospholipid metabolism. Proteins placed by automatic annotation (unreviewed entries).

Sub-pathway: CDP-diacylglycerol from sn-glycerol 3-phosphate
Step 2 of 3: 1-acylglycerol-3-phosphate O-acyltransferase (EC 2.3.1.51). Genes: SAMN05192566_1845 (A0A1G9D8L9)
  a 1-acyl-sn-glycero-3-phosphate + an acyl-CoA = a 1,2-diacyl-sn-glycero-3-phosphate + CoA [RHEA:19709]
Step 3 of 3: phosphatidate cytidylyltransferase (EC 2.7.7.41). Genes: SAMN05192566_0392 (A0A1G8ZLI0)
  a 1,2-diacyl-sn-glycero-3-phosphate + CTP + H(+) = a CDP-1,2-diacyl-sn-glycerol + diphosphate [RHEA:16229]
